Organism: Caballeronia temeraria. Proteins placed by automatic annotation (unreviewed entries).

Sub-pathway: pyridoxal 5'-phosphate from pyridoxal
Step 1 of 1: pyridoxal kinase (EC 2.7.1.35). Genes: pdxY (AWB76_04626, A0A158BSQ0)
  pyridoxal + ATP = pyridoxal 5'-phosphate + ADP + H(+) [RHEA:10224]

Sub-pathway: pyridoxal 5'-phosphate from pyridoxine 5'-phosphate
Step 1 of 1: pyridoxal 5'-phosphate synthase (EC 1.4.3.5). Genes: pdxH (AWB76_05085, A0A158C447)
  pyridoxine 5'-phosphate + O2 = pyridoxal 5'-phosphate + H2O2 [RHEA:15149]
  pyridoxamine 5'-phosphate + O2 + H2O = pyridoxal 5'-phosphate + H2O2 + NH4(+) [RHEA:15817]

Pathway: pyridoxal 5'-phosphate salvage (cofactor metabolism) in Caballeronia temeraria.
